Organism: Linum usitatissimum
Source: PlantRegMap
Method: promoter scan with the factor's binding motif, no further support

Genes with the motif in their promoter (685):
Lus10000104.g, Lus10000134.g, Lus10000153.g, Lus10000315.g, Lus10000363.g, Lus10000453.g, Lus10000454.g, Lus10000477.g, Lus10000700.g, Lus10000731.g, Lus10000744.g, Lus10000796.g, Lus10000877.g, Lus10000962.g, Lus10001064.g, Lus10001252.g, Lus10001271.g, Lus10001318.g, Lus10001358.g, Lus10001674.g, Lus10001813.g, Lus10001830.g, Lus10001840.g, Lus10001932.g, Lus10001942.g,
Lus10002205.g, Lus10002249.g, Lus10002289.g, Lus10002327.g, Lus10002416.g, Lus10002423.g, Lus10002454.g, Lus10002627.g, Lus10002654.g, Lus10002684.g, Lus10002738.g, Lus10002785.g, Lus10002787.g, Lus10002792.g, Lus10002925.g, Lus10002954.g, Lus10002998.g, Lus10003056.g, Lus10003070.g, Lus10003083.g, Lus10003107.g, Lus10003156.g, Lus10003208.g, Lus10003223.g, Lus10003224.g,
Lus10003226.g, Lus10003264.g, Lus10003537.g, Lus10003562.g, Lus10003572.g, Lus10003663.g, Lus10003798.g, Lus10003937.g, Lus10004016.g, Lus10004032.g, Lus10004050.g, Lus10004073.g, Lus10004150.g, Lus10004165.g, Lus10004245.g, Lus10004262.g, Lus10004280.g, Lus10004298.g, Lus10004538.g, Lus10004619.g, Lus10004654.g, Lus10004719.g, Lus10004781.g, Lus10004815.g, Lus10004837.g,
Lus10004873.g, Lus10004968.g, Lus10004980.g, Lus10005009.g, Lus10005035.g, Lus10005089.g, Lus10005184.g, Lus10005206.g, Lus10005226.g, Lus10005236.g, Lus10005249.g, Lus10005253.g, Lus10005301.g, Lus10005340.g, Lus10005364.g, Lus10005571.g, Lus10005648.g, Lus10005653.g, Lus10005654.g, Lus10005657.g, Lus10005658.g, Lus10005667.g, Lus10005715.g, Lus10005755.g, Lus10005815.g,
Lus10005870.g, Lus10006060.g, Lus10006072.g, Lus10006148.g, Lus10006244.g, Lus10006281.g, Lus10006329.g, Lus10006418.g, Lus10006442.g, Lus10006456.g, Lus10006727.g, Lus10006837.g, Lus10006945.g, Lus10006952.g, Lus10007049.g, Lus10007082.g, Lus10007143.g, Lus10007241.g, Lus10007410.g, Lus10007604.g, Lus10007622.g, Lus10007638.g, Lus10007832.g, Lus10007941.g, Lus10008309.g,
Lus10008350.g, Lus10008452.g, Lus10008472.g, Lus10008476.g, Lus10008523.g, Lus10008832.g, Lus10008879.g, Lus10008931.g, Lus10008968.g, Lus10009297.g, Lus10009475.g, Lus10009502.g, Lus10009562.g, Lus10009594.g, Lus10009775.g, Lus10009829.g, Lus10009840.g, Lus10009853.g, Lus10009945.g, Lus10010001.g, Lus10010019.g, Lus10010028.g, Lus10010049.g, Lus10010111.g, Lus10010262.g,
Lus10010420.g, Lus10010451.g, Lus10010487.g, Lus10010488.g, Lus10010513.g, Lus10010530.g, Lus10010548.g, Lus10010569.g, Lus10010728.g, Lus10010742.g, Lus10010959.g, Lus10011003.g, Lus10011036.g, Lus10011038.g, Lus10011056.g, Lus10011065.g, Lus10011067.g, Lus10011201.g, Lus10011222.g, Lus10011305.g, Lus10011336.g, Lus10011351.g, Lus10011379.g, Lus10011400.g, Lus10011404.g,
Lus10011458.g, Lus10011481.g, Lus10011487.g, Lus10011517.g, Lus10011536.g, Lus10011623.g, Lus10011632.g, Lus10011638.g, Lus10011651.g, Lus10011714.g, Lus10011762.g, Lus10011888.g, Lus10011908.g, Lus10011994.g, Lus10012039.g, Lus10012107.g, Lus10012108.g, Lus10012150.g, Lus10012161.g, Lus10012179.g, Lus10012181.g, Lus10012298.g, Lus10012340.g, Lus10012389.g, Lus10012456.g,
Lus10012489.g, Lus10012601.g, Lus10012617.g, Lus10012629.g, Lus10012707.g, Lus10012819.g, Lus10012820.g, Lus10012835.g, Lus10012854.g, Lus10012979.g, Lus10012999.g, Lus10013293.g, Lus10013369.g, Lus10013463.g, Lus10013510.g, Lus10013530.g, Lus10013590.g, Lus10013747.g, Lus10013789.g, Lus10013866.g, Lus10013888.g, Lus10013997.g, Lus10014066.g, Lus10014108.g, Lus10014130.g,
Lus10014189.g, Lus10014218.g, Lus10014325.g, Lus10014432.g, Lus10014439.g, Lus10014445.g, Lus10014461.g, Lus10014593.g, Lus10014781.g, Lus10014784.g, Lus10014914.g, Lus10014941.g, Lus10014946.g, Lus10014957.g, Lus10014973.g, Lus10014978.g, Lus10014983.g, Lus10015035.g, Lus10015071.g, Lus10015112.g, Lus10015113.g, Lus10015136.g, Lus10015152.g, Lus10015219.g, Lus10015252.g,
Lus10015287.g, Lus10015334.g, Lus10015450.g, Lus10015630.g, Lus10015639.g, Lus10015641.g, Lus10015649.g, Lus10015832.g, Lus10015950.g, Lus10016069.g, Lus10016115.g, Lus10016169.g, Lus10016235.g, Lus10016242.g, Lus10016370.g, Lus10016387.g, Lus10016391.g, Lus10016423.g, Lus10016459.g, Lus10016549.g, Lus10016608.g, Lus10016799.g, Lus10016825.g, Lus10016947.g, Lus10017030.g,
Lus10017279.g, Lus10017282.g, Lus10017300.g, Lus10017313.g, Lus10017330.g, Lus10017429.g, Lus10017626.g, Lus10017627.g, Lus10017695.g, Lus10017699.g, Lus10017738.g, Lus10017922.g, Lus10017929.g, Lus10017985.g, Lus10017996.g, Lus10018080.g, Lus10018085.g, Lus10018114.g, Lus10018140.g, Lus10018189.g, Lus10018259.g, Lus10018263.g, Lus10018387.g, Lus10018434.g, Lus10018449.g,
Lus10018461.g, Lus10018485.g, Lus10018736.g, Lus10018766.g, Lus10018835.g, Lus10018954.g, Lus10018977.g, Lus10018979.g, Lus10019033.g, Lus10019071.g, Lus10019172.g, Lus10019287.g, Lus10019386.g, Lus10019515.g, Lus10019531.g, Lus10019572.g, Lus10019709.g, Lus10019792.g, Lus10019802.g, Lus10019803.g, Lus10019850.g, Lus10019852.g, Lus10019878.g, Lus10019913.g, Lus10020047.g,
Lus10020124.g, Lus10020266.g, Lus10020335.g, Lus10020336.g, Lus10020359.g, Lus10020480.g, Lus10020495.g, Lus10020713.g, Lus10020749.g, Lus10020790.g, Lus10020866.g, Lus10020927.g, Lus10021021.g, Lus10021025.g, Lus10021107.g, Lus10021198.g, Lus10021262.g, Lus10021368.g, Lus10021391.g, Lus10021392.g, Lus10021617.g, Lus10021762.g, Lus10021853.g, Lus10021961.g, Lus10022011.g,
Lus10022030.g, Lus10022063.g, Lus10022067.g, Lus10022179.g, Lus10022258.g, Lus10022516.g, Lus10022640.g, Lus10022662.g, Lus10022792.g, Lus10022803.g, Lus10022821.g, Lus10022823.g, Lus10022824.g, Lus10022871.g, Lus10022883.g, Lus10022915.g, Lus10022964.g, Lus10023038.g, Lus10023200.g, Lus10023211.g, Lus10023212.g, Lus10023215.g, Lus10023223.g, Lus10023229.g, Lus10023244.g,
Lus10023270.g, Lus10023349.g, Lus10023445.g, Lus10023524.g, Lus10023571.g, Lus10023631.g, Lus10023693.g, Lus10023708.g, Lus10023710.g, Lus10023847.g, Lus10023962.g, Lus10024105.g, Lus10024110.g, Lus10024145.g, Lus10024162.g, Lus10024230.g, Lus10024282.g, Lus10024338.g, Lus10024458.g, Lus10024479.g, Lus10024498.g, Lus10024562.g, Lus10024609.g, Lus10024690.g, Lus10024763.g,
Lus10024873.g, Lus10024908.g, Lus10024937.g, Lus10024955.g, Lus10024998.g, Lus10025026.g, Lus10025060.g, Lus10025066.g, Lus10025187.g, Lus10025202.g, Lus10025289.g, Lus10025340.g, Lus10025464.g, Lus10025562.g, Lus10025565.g, Lus10025570.g, Lus10025648.g, Lus10025653.g, Lus10025737.g, Lus10025739.g, Lus10025959.g, Lus10026056.g, Lus10026162.g, Lus10026182.g, Lus10026197.g,
Lus10026264.g, Lus10026275.g, Lus10026287.g, Lus10026483.g, Lus10026595.g, Lus10026733.g, Lus10026953.g, Lus10027022.g, Lus10027107.g, Lus10027179.g, Lus10027207.g, Lus10027223.g, Lus10027243.g, Lus10027276.g, Lus10027429.g, Lus10027468.g, Lus10027670.g, Lus10027702.g, Lus10027747.g, Lus10027855.g, Lus10027856.g, Lus10027878.g, Lus10028034.g, Lus10028058.g, Lus10028109.g,
Lus10028145.g, Lus10028153.g, Lus10028216.g, Lus10028262.g, Lus10028285.g, Lus10028287.g, Lus10028341.g, Lus10028381.g, Lus10028471.g, Lus10028483.g, Lus10028502.g, Lus10028615.g, Lus10028735.g, Lus10028750.g, Lus10028813.g, Lus10028851.g, Lus10028916.g, Lus10028952.g, Lus10029010.g, Lus10029092.g, Lus10029150.g, Lus10029166.g, Lus10029182.g, Lus10029247.g, Lus10029274.g,
Lus10029302.g, Lus10029332.g, Lus10029444.g, Lus10029538.g, Lus10029776.g, Lus10029827.g, Lus10029843.g, Lus10029923.g, Lus10029924.g, Lus10029956.g, Lus10029983.g, Lus10029984.g, Lus10030202.g, Lus10030208.g, Lus10030260.g, Lus10030378.g, Lus10030380.g, Lus10030409.g, Lus10030441.g, Lus10030464.g, Lus10030488.g, Lus10030517.g, Lus10030671.g, Lus10030689.g, Lus10030723.g,
Lus10030778.g, Lus10030817.g, Lus10030939.g, Lus10030959.g, Lus10030997.g, Lus10031000.g, Lus10031035.g, Lus10031070.g, Lus10031104.g, Lus10031150.g, Lus10031252.g, Lus10031345.g, Lus10031507.g, Lus10031648.g, Lus10031694.g, Lus10031753.g, Lus10032044.g, Lus10032045.g, Lus10032093.g, Lus10032188.g, Lus10032259.g, Lus10032393.g, Lus10032499.g, Lus10032555.g, Lus10032572.g,
Lus10032654.g, Lus10032702.g, Lus10032737.g, Lus10032741.g, Lus10032754.g, Lus10032768.g, Lus10032783.g, Lus10032827.g, Lus10032990.g, Lus10033084.g, Lus10033112.g, Lus10033315.g, Lus10033378.g, Lus10033381.g, Lus10033382.g, Lus10033457.g, Lus10033497.g, Lus10033520.g, Lus10033542.g, Lus10033683.g, Lus10033793.g, Lus10033831.g, Lus10033861.g, Lus10034012.g, Lus10034026.g,
Lus10034057.g, Lus10034076.g, Lus10034083.g, Lus10034231.g, Lus10034330.g, Lus10034362.g, Lus10034475.g, Lus10034502.g, Lus10034610.g, Lus10034753.g, Lus10034823.g, Lus10034824.g, Lus10034836.g, Lus10035152.g, Lus10035342.g, Lus10035398.g, Lus10035420.g, Lus10035421.g, Lus10035546.g, Lus10035547.g, Lus10035627.g, Lus10035653.g, Lus10035667.g, Lus10035737.g, Lus10035766.g,
Lus10035854.g, Lus10035945.g, Lus10035959.g, Lus10036107.g, Lus10036117.g, Lus10036136.g, Lus10036269.g, Lus10036350.g, Lus10036355.g, Lus10036401.g, Lus10036430.g, Lus10036640.g, Lus10036705.g, Lus10036843.g, Lus10036851.g, Lus10036883.g, Lus10036951.g, Lus10036952.g, Lus10037150.g, Lus10037155.g, Lus10037174.g, Lus10037179.g, Lus10037239.g, Lus10037252.g, Lus10037330.g,
Lus10037440.g, Lus10037451.g, Lus10037453.g, Lus10037473.g, Lus10037559.g, Lus10037638.g, Lus10037648.g, Lus10037657.g, Lus10037720.g, Lus10037747.g, Lus10037752.g, Lus10037757.g, Lus10037804.g, Lus10037861.g, Lus10037876.g, Lus10037970.g, Lus10038006.g, Lus10038122.g, Lus10038260.g, Lus10038296.g, Lus10038561.g, Lus10038571.g, Lus10038576.g, Lus10038629.g, Lus10038709.g,
Lus10038946.g, Lus10038964.g, Lus10039002.g, Lus10039028.g, Lus10039056.g, Lus10039128.g, Lus10039154.g, Lus10039223.g, Lus10039224.g, Lus10039343.g, Lus10039432.g, Lus10039447.g, Lus10039470.g, Lus10039489.g, Lus10039505.g, Lus10039620.g, Lus10039634.g, Lus10039649.g, Lus10039654.g, Lus10039784.g, Lus10039790.g, Lus10039869.g, Lus10039982.g, Lus10040024.g, Lus10040102.g,
Lus10040103.g, Lus10040133.g, Lus10040199.g, Lus10040201.g, Lus10040600.g, Lus10040648.g, Lus10040649.g, Lus10040908.g, Lus10040956.g, Lus10041121.g, Lus10041142.g, Lus10041159.g, Lus10041215.g, Lus10041251.g, Lus10041296.g, Lus10041609.g, Lus10041810.g, Lus10041834.g, Lus10041896.g, Lus10041897.g, Lus10042033.g, Lus10042074.g, Lus10042090.g, Lus10042143.g, Lus10042155.g,
Lus10042234.g, Lus10042360.g, Lus10042781.g, Lus10042782.g, Lus10042873.g, Lus10042920.g, Lus10042938.g, Lus10043011.g, Lus10043099.g, Lus10043451.g

Regulon: Lus10041719.g targets
